Organism: Oryza brachyantha
Source: MapMan bin assignment (PLAZA 5.0)

Genes assigned to this bin (6):
LOC102716111, OB06G31660, LOC102701753, OB03G43460, LOC102706071, OB05G31190

MapMan bin: Lipid metabolism > lipid trafficking > endoplasmic reticulum-plastid lipid transfer > phospholipid transverse translocation > ALA-ALIS flippase complex > regulatory component ALIS
Identifier: 5.8.2.1.1.2
Parent bin: Lipid metabolism > lipid trafficking > endoplasmic reticulum-plastid lipid transfer > phospholipid transverse translocation > ALA-ALIS flippase complex
